Peptidoglycan recycling in Leifsonia aquatica

Class: Cell wall biogenesis. Proteins placed by automatic annotation (unreviewed entries).

Member: anhydro-N-acetylmuramic acid kinase (EC 2.7.1.170). Genes: anmK (FHX33_002093, A0A7W4UW05)
  1,6-anhydro-N-acetyl-beta-muramate + ATP + H2O = N-acetyl-D-muramate 6-phosphate + ADP + H(+) [RHEA:24952]
